A KEGG organism pathway
Organism: Spiroplasma turonicum (Prokaryotes > Bacteria > Mycoplasmatota > Spiroplasma)
Derived from the reference map by orthology, which does not show that the pathway is active here.

## Reactions
- L-Tyrosine => L-Tyrosyl-tRNA(Tyr). ATP + L-Tyrosine + tRNA(Tyr) <=> AMP + Diphosphate + L-Tyrosyl-tRNA(Tyr) (R02918, EC 6.1.1.1). Catalysed by tyrosyl-tRNA synthetase: tyrS (STURON_00153).
- L-Alanine => L-Alanyl-tRNA. ATP + L-Alanine + tRNA(Ala) <=> AMP + Diphosphate + L-Alanyl-tRNA (R03038, EC 6.1.1.7). Catalysed by alanyl-tRNA synthetase: alaS (STURON_001027).
- L-Arginine => L-Arginyl-tRNA(Arg). ATP + L-Arginine + tRNA(Arg) <=> AMP + Diphosphate + L-Arginyl-tRNA(Arg) (R03646, EC 6.1.1.19). Catalysed by arginyl-tRNA synthetase: argS (STURON_001077).
- L-Asparagine => L-Asparaginyl-tRNA(Asn). ATP + L-Asparagine + tRNA(Asn) <=> AMP + Diphosphate + L-Asparaginyl-tRNA(Asn) (R03648, EC 6.1.1.22). Catalysed by asparaginyl-tRNA synthetase: asnS (STURON_0086).
- L-Asparaginyl-tRNA(Asn) => L-Aspartyl-tRNA(Asn). L-Asparaginyl-tRNA(Asn) + L-Glutamate + Orthophosphate + ADP <=> L-Aspartyl-tRNA(Asn) + L-Glutamine + ATP + H2O (R04212, EC 6.3.5.6). Catalysed by aspartyl-tRNA(Asn)/glutamyl-tRNA(Gln) amidotransferase subunit A: gatA (STURON_00112); aspartyl-tRNA(Asn)/glutamyl-tRNA(Gln) amidotransferase subunit B: gatB (STURON_00113); aspartyl-tRNA(Asn)/glutamyl-tRNA(Gln) amidotransferase subunit C: gatC (STURON_00111).
- L-Cysteine => L-Cysteinyl-tRNA(Cys). ATP + L-Cysteine + tRNA(Cys) <=> AMP + Diphosphate + L-Cysteinyl-tRNA(Cys) (R03650, EC 6.1.1.16). Catalysed by cysteinyl-tRNA synthetase: cysS (STURON_0030).
- L-Glutamate => L-Glutamyl-tRNA(Gln). ATP + L-Glutamate + tRNA(Gln) <=> AMP + Diphosphate + L-Glutamyl-tRNA(Gln) (R03651, EC 6.1.1.24). Catalysed by nondiscriminating glutamyl-tRNA synthetase: gltX (STURON_001053).
- Glutaminyl-tRNA => L-Glutamyl-tRNA(Gln). Glutaminyl-tRNA + L-Glutamate + Orthophosphate + ADP <=> L-Glutamyl-tRNA(Gln) + L-Glutamine + ATP + H2O (R03905, EC 6.3.5.7). Catalysed by aspartyl-tRNA(Asn)/glutamyl-tRNA(Gln) amidotransferase subunit A: gatA; aspartyl-tRNA(Asn)/glutamyl-tRNA(Gln) amidotransferase subunit B: gatB; aspartyl-tRNA(Asn)/glutamyl-tRNA(Gln) amidotransferase subunit C: gatC.
- Glycine => Glycyl-tRNA(Gly). ATP + Glycine + tRNA(Gly) <=> AMP + Diphosphate + Glycyl-tRNA(Gly) (R03654, EC 6.1.1.14). Catalysed by glycyl-tRNA synthetase: glyS (STURON_00279).
- L-Histidine => L-Histidyl-tRNA(His). ATP + L-Histidine + tRNA(His) <=> AMP + Diphosphate + L-Histidyl-tRNA(His) (R03655, EC 6.1.1.21). Catalysed by histidyl-tRNA synthetase: hisS (STURON_00372).
- L-Isoleucine => L-Isoleucyl-tRNA(Ile). ATP + L-Isoleucine + tRNA(Ile) <=> AMP + Diphosphate + L-Isoleucyl-tRNA(Ile) (R03656, EC 6.1.1.5). Catalysed by isoleucyl-tRNA synthetase: ileS (STURON_00248).
- L-Leucine => L-Leucyl-tRNA. ATP + L-Leucine + tRNA(Leu) <=> AMP + Diphosphate + L-Leucyl-tRNA (R03657, EC 6.1.1.4). Catalysed by leucyl-tRNA synthetase: leuS (STURON_00979).
- L-Lysine => L-Lysyl-tRNA. ATP + L-Lysine + tRNA(Lys) <=> AMP + Diphosphate + L-Lysyl-tRNA (R03658, EC 6.1.1.6). Catalysed by lysyl-tRNA synthetase, class II: lysS (STURON_0017).
- L-Methionine => L-Methionyl-tRNA. ATP + L-Methionine + tRNA(Met) <=> AMP + Diphosphate + L-Methionyl-tRNA (R03659, EC 6.1.1.10). Catalysed by methionyl-tRNA synthetase: metS (STURON_001064).
- L-Methionyl-tRNA + 10-Formyltetrahydrofolate <=> Tetrahydrofolate + N-Formylmethionyl-tRNA (R03940, EC 2.1.2.9). Catalysed by methionyl-tRNA formyltransferase: fmt (STURON_00782).
- L-Phenylalanine => L-Phenylalanyl-tRNA(Phe). ATP + L-Phenylalanine + tRNA(Phe) <=> AMP + Diphosphate + L-Phenylalanyl-tRNA(Phe) (R03660, EC 6.1.1.20). Catalysed by phenylalanyl-tRNA synthetase alpha chain: pheS (STURON_00229); phenylalanyl-tRNA synthetase beta chain: pheT (STURON_00230).
- L-Proline => L-Prolyl-tRNA(Pro). ATP + L-Proline + tRNA(Pro) <=> AMP + Diphosphate + L-Prolyl-tRNA(Pro) (R03661, EC 6.1.1.15). Catalysed by prolyl-tRNA synthetase: proS (STURON_00954).
- L-Serine => L-Seryl-tRNA(Ser). ATP + L-Serine + tRNA(Ser) <=> AMP + Diphosphate + L-Seryl-tRNA(Ser) (R03662, EC 6.1.1.11). Catalysed by seryl-tRNA synthetase: serS (STURON_00910).
- L-Threonine => L-Threonyl-tRNA(Thr). ATP + L-Threonine + tRNA(Thr) <=> AMP + Diphosphate + L-Threonyl-tRNA(Thr) (R03663, EC 6.1.1.3). Catalysed by threonyl-tRNA synthetase: thrS1 (STURON_00909).
- L-Tryptophan => L-Tryptophanyl-tRNA(Trp). ATP + L-Tryptophan + tRNA(Trp) <=> AMP + Diphosphate + L-Tryptophanyl-tRNA(Trp) (R03664, EC 6.1.1.2). Catalysed by tryptophanyl-tRNA synthetase: trpS (STURON_00897).
- L-Valine => L-Valyl-tRNA(Val). ATP + L-Valine + tRNA(Val) <=> AMP + Diphosphate + L-Valyl-tRNA(Val) (R03665, EC 6.1.1.9). Catalysed by valyl-tRNA synthetase: valS (STURON_00465).
- L-Aspartate => L-Aspartyl-tRNA(Asp). tRNA(Asp) + L-Aspartate + ATP <=> L-Aspartyl-tRNA(Asp) + Diphosphate + AMP (R05577, EC 6.1.1.12). Catalysed by aspartyl-tRNA synthetase: aspS (STURON_00373).
- L-Glutamate => L-Glutamyl-tRNA(Glu). tRNA(Glu) + L-Glutamate + ATP <=> L-Glutamyl-tRNA(Glu) + Diphosphate + AMP (R05578, EC 6.1.1.24). Catalysed by nondiscriminating glutamyl-tRNA synthetase: gltX.
- L-Serine => L-Seryl-tRNA(Sec). ATP + L-Serine + tRNA(Sec) <=> AMP + Diphosphate + L-Seryl-tRNA(Sec) (R08218, EC 6.1.1.11). Catalysed by seryl-tRNA synthetase: serS.

## Other genes on the map
- STURON_001088: tRNA-Asn [K14220]
- STURON_001107: tRNA-Ile [K14227]
- STURON_001113: tRNA-Tyr [K14236]
- STURON_001109: tRNA-Sec [K14238]

This pathway is Aminoacyl-tRNA biosynthesis - Spiroplasma turonicum.
KEGG pathway stur00970
Class: Genetic Information Processing > Translation
